Solute transport > carrier-mediated transport > VIT family > metal cation transporter (VIT)
Zoysia japonica ssp. nagirizaki, MapMan bin assignment (PLAZA 5.0)

Identifier: 24.2.12.1
Parent bin: Solute transport > carrier-mediated transport > VIT family

Genes assigned to this bin (3):
- Zjn_sc00018.1.g06670.1.sm.mkhc
- Zjn_sc00039.1.g04060.1.am.mkhc
- Zjn_sc00194.1.g00410.1.am.mk
